N(7)-methylguanine-tRNA biosynthesis in Devosia chinhatensis

Class: tRNA modification. Proteins placed by automatic annotation (unreviewed entries).

Member: tRNA (guanine(46)-N(7))-methyltransferase (EC 2.1.1.33). Genes: trmB (VE26_14945, A0A0F5FI66)
  guanosine(46) in tRNA + S-adenosyl-L-methionine = N(7)-methylguanosine(46) in tRNA + S-adenosyl-L-homocysteine [RHEA:42708]
